Organism: Amborella trichopoda
Source: MapMan bin assignment (PLAZA 5.0)

Genes assigned to this bin (1):
- ATR0605G166

MapMan bin: Coenzyme metabolism > tetrapyrrol biosynthesis > 5-aminolevulinic acid formation > glutamyl-tRNA synthetase (GluRS)
Identifier: 7.12.1.1
Parent bin: Coenzyme metabolism > tetrapyrrol biosynthesis > 5-aminolevulinic acid formation
